Organism: Propioniferax innocua. Proteins placed by automatic annotation (unreviewed entries).

Sub-pathway: IMP from hypoxanthine
Step 1 of 1: hypoxanthine phosphoribosyltransferase (EC 2.4.2.8). Genes: FB460_2005 (A0A542ZCS0)
  GMP + diphosphate = guanine + 5-phospho-alpha-D-ribose 1-diphosphate [RHEA:25424]
  IMP + diphosphate = hypoxanthine + 5-phospho-alpha-D-ribose 1-diphosphate [RHEA:17973]

Pathway: IMP biosynthesis via salvage pathway (purine metabolism) in Propioniferax innocua.
